L-homocysteine biosynthesis in Candidatus Nitrospira nitrificans

Class: Amino-acid biosynthesis. Proteins placed by automatic annotation (unreviewed entries).

Sub-pathway: L-homocysteine from S-adenosyl-L-homocysteine
Step 1 of 1: adenosylhomocysteinase (EC 3.13.2.1). Genes: ahcY (COMA2_210051, A0A0S4LH75)
  S-adenosyl-L-homocysteine + H2O = L-homocysteine + adenosine [RHEA:21708]
